Organism: Trochodendron aralioides
Source: MapMan bin assignment (PLAZA 5.0)

Genes assigned to this bin (11):
TAR369G1099, TAR374G0283, TAR374G1367, TAR622G1171, TAR622G1233, TAR623G1212, TAR628G0728, TAR629G3125, TAR633G1972, TAR636G0058, TAR636G1763

MapMan bin: Nucleotide metabolism > purines > phosphotransfers > adenylate kinase
Identifier: 6.1.4.1
Parent bin: Nucleotide metabolism > purines > phosphotransfers
